# Carbohydrate metabolism > oxidative pentose phosphate pathway > non-oxidative phase > ribulose-phosphate 3-epimerase

Organism: Elaeis guineensis
Source: MapMan bin assignment (PLAZA 5.0)

Genes assigned to this bin (1):
- p5.00_sc00091_p0034

Identifier: 3.9.2.2
Parent bin: Carbohydrate metabolism > oxidative pentose phosphate pathway > non-oxidative phase
